Organism: Magnolia biondii
Source: MapMan bin assignment (PLAZA 5.0)

Genes assigned to this bin (1):
- MBI15_g33456_MAGBIO

MapMan bin: Protein translocation > chloroplast > outer envelope insertion system > chaperone (AKR2)
Identifier: 23.1.1.1
Parent bin: Protein translocation > chloroplast > outer envelope insertion system
